Acetyl-CoA biosynthesis in Gordonia jinghuaiqii

Class: Metabolic intermediate biosynthesis. Proteins placed by automatic annotation (unreviewed entries).

Sub-pathway: acetyl-CoA from acetate
Step 1 of 2: acetate kinase (EC 2.7.2.1). Genes: ackA (H1R19_20950, A0A7D7R2I7)
  acetate + ATP = acetyl phosphate + ADP [RHEA:11352]
Step 2 of 2: phosphate acetyltransferase (EC 2.3.1.8). Genes: pta (H1R19_20955, A0A7D7RPR6)
  acetyl-CoA + phosphate = acetyl phosphate + CoA [RHEA:19521]
